Pathway: Propanoate metabolism - Sulfurimonas sp. CVO
KEGG pathway sulc00640
Organism: Sulfurimonas sp. CVO (Prokaryotes > Bacteria > Campylobacterota > Sulfurimonas)
Genes are placed on KEGG's reference pathway by orthology. The organism may not use every step.
Class: Metabolism > Carbohydrate metabolism

Reactions
* (Z)-But-2-ene-1,2,3-tricarboxylate <=> (2S,3R)-3-Hydroxybutane-1,2,3-tricarboxylate. (2S,3R)-3-Hydroxybutane-1,2,3-tricarboxylate <=> (Z)-But-2-ene-1,2,3-tricarboxylate + H2O (R04425, EC 4.2.1.99). Catalysed by aconitate hydratase 2 / 2-methylisocitrate dehydratase: acnB (CVO_04645).
* Propanoyl-CoA <=> Propionyladenylate. Propionyladenylate + CoA <=> AMP + Propanoyl-CoA (R00926, EC 6.2.1.1). Catalysed by acetyl-CoA synthetase: acs (CVO_02755), acsA (CVO_04200).
* Propionyladenylate <=> Propanoate. ATP + Propanoate <=> Diphosphate + Propionyladenylate (R01354, EC 6.2.1.1). Catalysed by acetyl-CoA synthetase: acs, acsA.
* Propanoyl-CoA => 2-Oxobutanoate. 2 Oxidized ferredoxin + 2-Oxobutanoate + CoA <=> 2 Reduced ferredoxin + Propanoyl-CoA + CO2 + 2 H+ (R01199, EC 1.2.7.1). Catalysed by pyruvate ferredoxin oxidoreductase alpha subunit: CVO_00640; pyruvate ferredoxin oxidoreductase beta subunit: CVO_00645; pyruvate ferredoxin oxidoreductase delta subunit: CVO_00635.
* Propanoyl phosphate <=> Propanoyl-CoA. Propanoyl-CoA + Orthophosphate <=> Propanoyl phosphate + CoA (R00921, EC 2.3.1.8). Catalysed by phosphate acetyltransferase: CVO_09190.
* Enzyme N6-(dihydrolipoyl)lysine => Enzyme N6-(lipoyl)lysine. Enzyme N6-(dihydrolipoyl)lysine + NAD+ <=> Enzyme N6-(lipoyl)lysine + NADH + H+ (R07618, EC 1.8.1.4). Catalysed by dihydrolipoyl dehydrogenase: lpdA (CVO_04235).
* Propanoate <=> Propanoyl phosphate. ATP + Propanoate <=> ADP + Propanoyl phosphate (R01353, EC 2.7.2.1). Catalysed by acetate kinase: CVO_09195.
* Acetyl-CoA => Malonyl-CoA. ATP + Acetyl-CoA + HCO3- <=> ADP + Orthophosphate + Malonyl-CoA (R00742, EC 6.4.1.2). Catalysed by acetyl-CoA carboxylase carboxyl transferase subunit alpha: accA (CVO_02085); acetyl-CoA carboxylase carboxyl transferase subunit beta: CVO_04980.
* Succinate <=> Succinyl-CoA. ATP + Succinate + CoA <=> ADP + Orthophosphate + Succinyl-CoA (R00405, EC 6.2.1.5). Catalysed by succinyl-CoA synthetase alpha subunit: sucD (CVO_04595); succinyl-CoA synthetase beta subunit: CVO_04600.
